Organism: Diaporthe ampelina. Proteins placed by automatic annotation (unreviewed entries).

Sub-pathway: AMP from IMP
Step 1 of 2: adenylosuccinate synthase (EC 6.3.4.4). Genes: UCDDA912_g02839 (A0A0G2HQL8), UCDDA912_g01497 (A0A0G2IF31)
  IMP + L-aspartate + GTP = N(6)-(1,2-dicarboxyethyl)-AMP + GDP + phosphate + 2 H(+) [RHEA:15753]
Step 2 of 2: adenylosuccinate lyase (EC 4.3.2.2). Genes: UCDDA912_g09219 (A0A0G2H6P8)
  N(6)-(1,2-dicarboxyethyl)-AMP = fumarate + AMP [RHEA:16853]
  (2S)-2-[5-amino-1-(5-phospho-beta-D-ribosyl)imidazole-4-carboxamido]succinate = 5-amino-1-(5-phospho-beta-D-ribosyl)imidazole-4-carboxamide + fumarate [RHEA:23920]

Pathway: AMP biosynthesis via de novo pathway (purine metabolism) in Diaporthe ampelina.
